# SLC35F4
Organism: Homo sapiens
Evidence: text mining, prediction, high-throughput screens or automatic expansion of pathway diagrams; not curated as such by hand
Identifier: A4IF30
Protein name: Solute carrier family 35 member F4

Text-mined or predicted regulation:
- Transcription factors without a cited paper, each regulates transcription of SLC35F4: BMAL1, CLOCK, SIX2 [ReMap, DoRothEA confidence D]; CEBPA, CTCF, FOXA1, PRDM14, RUNX1, TFAP2C, TP53 [PAZAR, DoRothEA confidence D]

Intercellular roles and location: cell surface, receptor, transmembrane, transporter